D-Amino acid metabolism - Nocardia huaxiensis
KEGG pathway nhu00470
Organism: Nocardia huaxiensis (Prokaryotes > Bacteria > Actinomycetota > Nocardia)
Projected from a reference pathway through KEGG orthologs, so not all of it need apply to this organism.
Class: Metabolism > Metabolism of other amino acids

Reactions
* L-Alanine <=> D-Alanine (R00401, EC 5.1.1.1). Catalysed by alanine racemase: H0264_06395.
* D-Alanine => D-Alanyl-D-alanine. ATP + 2 D-Alanine <=> ADP + Orthophosphate + D-Alanyl-D-alanine (R01150, EC 6.3.2.4). Catalysed by D-alanine-D-alanine ligase: H0264_33000.
* D-Glutamine => D-Glutamate. D-Glutamine + H2O <=> D-Glutamate + Ammonia (R01579, EC 3.5.1.2). Catalysed by glutaminase: H0264_04310; phosphoribosylformylglycinamidine synthase subunit PurQ / glutaminase: purQ (H0264_04370).
* D-Glutamate => UDP-N-acetylmuramoyl-L-alanyl-D-glutamate. ATP + UDP-N-acetylmuramoyl-L-alanine + D-Glutamate <=> ADP + Orthophosphate + UDP-N-acetylmuramoyl-L-alanyl-D-glutamate (R02783, EC 6.3.2.9). Catalysed by UDP-N-acetylmuramoylalanine--D-glutamate ligase: H0264_16525.
* N-Acetyl-D-glutamate <=> N-Acetyl-L-glutamate (R13097, EC 5.1.1.25). Catalysed by L-Ala-D/L-Glu epimerase / N-acetyl-D-glutamate racemase: H0264_22005, H0264_22060.
* L-Glutamate <=> D-Glutamate (R00260, EC 5.1.1.3). Catalysed by glutamate racemase: H0264_09060.
* D-Cysteine => Pyruvate. D-Cysteine + H2O <=> Hydrogen sulfide + Ammonia + Pyruvate (R01874, EC 4.4.1.15). Catalysed by D-cysteine desulfhydrase: H0264_19335.
* LL-2,6-Diaminoheptanedioate <=> meso-2,6-Diaminoheptanedioate (R02735, EC 5.1.1.7). Catalysed by diaminopimelate epimerase: H0264_30845.
* meso-2,6-Diaminoheptanedioate => L-Lysine. meso-2,6-Diaminoheptanedioate <=> L-Lysine + CO2 (R00451, EC 4.1.1.20). Catalysed by diaminopimelate decarboxylase: lysA (H0264_07530), H0264_24470, lysA (H0264_35450).

Other genes on the map
* glsA (H0264_29395): glutaminase
